# Solute transport > carrier-mediated transport > MFS superfamily > SP family > polyol/monosaccharide transporter (PLT)

Organism: Zea mays
Source: MapMan bin assignment (MapMan store resource 537)

Genes assigned to this bin (20):
LOC100193068 LOC100279532 LOC103647781 LOC103652752 LOC100284344 LOC100282697 Zm00001d048774 LOC100193474 LOC100273244 LOC100274325 LOC103652753 LOC100501319 LOC103637063 LOC100285636 LOC100281055 LOC103633356 LOC100285023 LOC100381931 LOC103645756 LOC103645757

Identifier: 24.2.2.1.7
Parent bin: Solute transport > carrier-mediated transport > MFS superfamily > SP family
